photorespiration

Organism: Rosa chinensis
Source: RchinensisCyc enzyme list, placed on PMN pathways by enzyme name (computationally predicted pathway/genome database)

Reactions in order:
1. D-ribulose-1,5-bisphosphate + dioxygen => 2-phosphoglycolate + 3-phospho-D-glycerate + 2 H+ (EC 1.13.11; RXN-961)
   no enzyme is linked to this step in the database
2. H2O + 2-phosphoglycolate => glycolate + phosphate (EC 3.1.3.18; GPH-RXN)
   enzyme: phosphoglycolate phosphatase, encoded by RcHm_v2.0_Chr5g0000341, RcHm_v2.0_Chr3g0447461
3. glycolate + dioxygen => glyoxylate + hydrogen peroxide (EC 1.1.3.15; RXN-969)
   no enzyme is linked to this step in the database
4. glycine + hydroxypyruvate <=> glyoxylate + L-serine (EC 2.6.1.45; SERINE-GLYOXYLATE-AMINOTRANSFERASE-RXN)
   enzyme: serine-glyoxylate aminotransferase, encoded by RcHm_v2.0_Chr5g0050781, RcHm_v2.0_Chr2g0084601, RcHm_v2.0_Chr5g0076081, RcHm_v2.0_Chr2g0095031
5. H+ + hydroxypyruvate + NADH <=> D-glycerate + NAD+ (EC 1.1.1.29; GLYCERATE-DEHYDROGENASE-RXN)
   no enzyme is linked to this step in the database
6. D-glycerate + ATP => H+ + 3-phospho-D-glycerate + ADP (EC 2.7.1.31; GLY3KIN-RXN)
   enzyme: D-glycerate 3-kinase, encoded by RcHm_v2.0_Chr2g0137281
7. glycine + a tetrahydrofolate + NAD+ => a 5,10-methylenetetrahydrofolate + ammonium + CO2 + NADH (EC 1.4.1.27; GCVMULTI-RXN)
   enzyme: gcv system, encoded by RcHm_v2.0_Chr5g0020141, RcHm_v2.0_Chr2g0153611
   follows step 4
8. L-glutamate + glyoxylate <=> 2-oxoglutarate + glycine (EC 2.6.1.4; GLYCINE-AMINOTRANSFERASE-RXN)
   enzyme: glycine transaminase, encoded by RcHm_v2.0_Chr5g0050781, RcHm_v2.0_Chr2g0084601, RcHm_v2.0_Chr2g0095031, RcHm_v2.0_Chr4g0432761
   follows step 3
9. glycine + a 5,10-methylenetetrahydrofolate + H2O <=> L-serine + a tetrahydrofolate (EC 2.1.2.1; GLYOHMETRANS-RXN)
   enzyme: 5,10-methylenetetrahydrofolate:glycine hydroxymethyltransferase, encoded by RcHm_v2.0_Chr5g0052761, RcHm_v2.0_Chr7g0221291, RcHm_v2.0_Chr7g0222651, RcHm_v2.0_Chr7g0223221, RcHm_v2.0_Chr7g0233441, RcHm_v2.0_Chr7g0235741, RcHm_v2.0_Chr7g0240491, RcHm_v2.0_Chr1g0360671, RcHm_v2.0_Chr4g0413581, RcHm_v2.0_Chr2g0110071
   follows step 7

Genes (20): RcHm_v2.0_Chr5g0000341, RcHm_v2.0_Chr3g0447461, RcHm_v2.0_Chr5g0050781, RcHm_v2.0_Chr2g0084601, RcHm_v2.0_Chr5g0076081, RcHm_v2.0_Chr2g0095031, RcHm_v2.0_Chr2g0137281, RcHm_v2.0_Chr5g0020141, RcHm_v2.0_Chr2g0153611, RcHm_v2.0_Chr4g0432761, RcHm_v2.0_Chr5g0052761, RcHm_v2.0_Chr7g0221291, RcHm_v2.0_Chr7g0222651, RcHm_v2.0_Chr7g0223221, RcHm_v2.0_Chr7g0233441, RcHm_v2.0_Chr7g0235741, RcHm_v2.0_Chr7g0240491, RcHm_v2.0_Chr1g0360671, RcHm_v2.0_Chr4g0413581, RcHm_v2.0_Chr2g0110071

Identifier: PWY-181
Synonyms: C2 photorespiratory carbon oxidation cycle; PCO cycle
Pathway class: Photosynthesis
Linked pathways: glycolate -> glycolate and glyoxylate degradation II; hydrogen peroxide -> superoxide radicals degradation; 3-phospho-D-glycerate -> Calvin-Benson-Bassham cycle; D-ribulose-1,5-bisphosphate -> Calvin-Benson-Bassham cycle
Evidence in the reference record: computational

Summary (from the reference record of this pathway):
General Information: Rubisco (ribulose bisphosphate carboxylase/oxygenase) is a bifunctional enzyme that catalyzes both the carboxylation and oxygenation of D-ribulose-1,5-bisphosphate (RuBP). The carboxylation process is generally known as CO2 fixation (Calvin-Benson-Bassham cycle) whereas the oxygenation process is known as photorespiration (this pathway). Oxygenation of RuBP leads to the production of one molecule of 3-phospho-D-glycerate and one of 2-phosphoglycolate. The two substrates (O2 and CO2) are competitive with regard to rubisco, so that an increase in CO2 concentration inhibits oxygenation and vice versa. Another important factor influencing the rate of oxygenation is temperature. Photorespiration is enhanced by high temperature. The reasons for this are twofold: (i) as temperatures increase the solubility of CO2 diminishes more rapidly than that of O2 and (ii) the specificity factor (Ω) of Rubisco (which represents a measure of the relative specificity of CO2 with O2) decreases with increasing temperatures between 7°C and 35°C. Under conditions of low CO2 and high O2 concentrations, RuBP is oxidized to 3-phosphoglycerate and 2-phosphoglycolate. The latter cannot be used in the Calvin-Benson-Bassham cycle and, instead, is salvaged in the photorespiration pathway. This salvage pathway involves three types of organelles: chloroplasts, peroxisomes and mitochondria. The main features of this pathway include: (i) the conversion of two-carbon molecule, 2-phosphoglycolate, into glycine; (ii) the decarboxylation of two glycines, which generates serine, CO2 and NH3; and (iii) the conversion of the three-carbon serine into 3-phosphoglycerate, which re-enters the CO2 fixation Calvin-Benson-Bassham cycle. The first step of the pathway involves the dephosphorylation of 2-phosphoglycolate, which not only recycles Pi within the chloroplast but also prevents accumulation of 2-phosphoglycolate, a potent inhibitor of triose-P isomerase (EC 5.3.1.1). In its dephosphorylated form glycolate is exported to the cytoplasm where it is oxidized in the peroxisomes to glyoxylate. The hydrogen peroxide generated during this step is detoxified by catalases (see superoxide radicals degradation; [PMID 15012254]) in the peroxisome. Glyoxylate is then converted into glycine by two different enzymes: serine:glyoxylate aminotransferase (EC 2.6.1.45) and glutamate:glyoxylate aminotransferase (EC 2.6.1.4). The actual desired outcome is the conversion of glyoxylate into hydroxypyruvate, which is the other products of serine:glyoxylate aminotransferase (glyoxylate + L-serine ↔ hydroxypyruvate + glycine). Glycine is in fact converted into serine in the mitochondrion by glycine decarboxylase where it is extremely abundant. Glycine decarboxylase has four different subunit (P, H, T and L), which catalyze the transfer of a methylene group from glycine to tetrahydropteroyl mono-L-glutamate with the concomitant release of NH3 and CO2, and production of NADH. [Note: NH3, which is an extremely valuable resource, is efficiently refixed by glutamine synthetase (EC 6.3.1.2) in the chloroplast. Moreover, the release of CO2 during the formation of serine decreases the overall efficiency of photosynthesis.] The methylene group is then transferred to another glycine molecule to form serine by a serine hydroxylmetyltransferase (EC 2.1.2.1). Back in the peroxisome, serine is used to convert glyoxylate into hydroxypyruvate via serine:glyoxylate aminotransferase (EC 2.6.1.45) as mentioned above. The last of the peroxisome steps consists in the reduction of hydroxypyruvate into D-glycerate by an NADH-dependent hydroxypyruvate reductase. Glycerate is then redirected to the chloroplast where it is phosphorylated to 3-phospho-D-glycerate and reenters the Calvin cycle. The outcome of photorespiration is loss of CO2 and energy in photosynthetic cells. The biological function of photorespiration is not clear. One possibility is that photorespiration is necessary under conditions of high light intensity and low CO2 concentration (i.e. when stomata is closed under water stress) to dissipate excess ATP and reducing power from the photosynthesis light reactions, thus to prevent damage to the photosynthetic apparatus.
